FOXP2: predicted functional interactions
Reactome functional interaction network. Organism: Homo sapiens.

FOXP2 has a predicted functional interaction (classifier score) with FOXP1 (0.88), FOXP4 (0.92), ZNF148 (0.90).